L-methionine biosynthesis via salvage pathway in Anaerotignum faecicola

Class: Amino-acid biosynthesis. Proteins placed by automatic annotation (unreviewed entries).

Other members. Genes: mtnN (KGMB03357_05770, A0A401LBI8)
